Glycolysis in Plasmodium knowlesi strain H

Class: Carbohydrate degradation. Proteins placed by automatic annotation (unreviewed entries).

Sub-pathway: D-glyceraldehyde 3-phosphate and glycerone phosphate from D-glucose
Step 1 of 4: hexokinase (EC 2.7.1.1). Genes: PKNH_1126200 (A0A384K956)
  a D-hexose + ATP = a D-hexose 6-phosphate + ADP + H(+) [RHEA:22740]
  D-fructose + ATP = D-fructose 6-phosphate + ADP + H(+) [RHEA:16125]
Step 2 of 4: glucose-6-phosphate isomerase (EC 5.3.1.9). Genes: pgi (PKNH_0422600, A0A384KE63)
  alpha-D-glucose 6-phosphate = beta-D-fructose 6-phosphate [RHEA:11816]
Step 3 of 4: 6-phosphofructokinase (EC 2.7.1.11); diphosphate--fructose-6-phosphate 1-phosphotransferase (EC 2.7.1.90). Genes: PKNH_0713400 (A0A384KJA6)
  beta-D-fructose 6-phosphate + ATP = beta-D-fructose 1,6-bisphosphate + ADP + H(+) [RHEA:16109]
  beta-D-fructose 6-phosphate + diphosphate = beta-D-fructose 1,6-bisphosphate + phosphate + H(+) [RHEA:13613]
Step 4 of 4: fructose-bisphosphate aldolase (EC 4.1.2.13). Genes: PKNH_1237500 (A0A679KYD2)
  beta-D-fructose 1,6-bisphosphate = D-glyceraldehyde 3-phosphate + dihydroxyacetone phosphate [RHEA:14729]

Sub-pathway: D-glyceraldehyde 3-phosphate from glycerone phosphate
Step 1 of 1: triose-phosphate isomerase (EC 5.3.1.1). Genes: PKNH_0822700 (B3L421), PKNH_1242400 (A0A384KQH7)
  D-glyceraldehyde 3-phosphate = dihydroxyacetone phosphate [RHEA:18585]

Sub-pathway: pyruvate from D-glyceraldehyde 3-phosphate
Step 1 of 5: glyceraldehyde-3-phosphate dehydrogenase (phosphorylating) (EC 1.2.1.12); glyceraldehyde-3-phosphate dehydrogenase (NAD(P)(+)) (phosphorylating) (EC 1.2.1.59). Genes: PKNH_1218700 (A0A384KQD4)
  D-glyceraldehyde 3-phosphate + phosphate + NAD(+) = (2R)-3-phospho-glyceroyl phosphate + NADH + H(+) [RHEA:10300]
Step 2 of 5: phosphoglycerate kinase (EC 2.7.2.3). Genes: PKNH_0720500 (A0A384L2F0)
  (2R)-3-phosphoglycerate + ATP = (2R)-3-phospho-glyceroyl phosphate + ADP [RHEA:14801]
Step 4 of 5: phosphopyruvate hydratase (EC 4.2.1.11). Genes: PKNH_0816200 (A0A384L6G5)
  (2R)-2-phosphoglycerate = phosphoenolpyruvate + H2O [RHEA:10164]
Step 5 of 5: pyruvate kinase (EC 2.7.1.40). Genes: PKNH_1123000 (A0A384KN10)
  pyruvate + ATP = phosphoenolpyruvate + ADP + H(+) [RHEA:18157]

Not placed at a step:
Other members. Genes: PKNH_0621600 (A0A384KU84), PKNH_0926400 (A0A679KXC4)
